# Streptomycin biosynthesis - Ruania alkalisoli
KEGG pathway halt00521
Organism: Ruania alkalisoli (Prokaryotes > Bacteria > Actinomycetota > Ruania)
Derived from the reference map by orthology, which does not show that the pathway is active here.
Class: Metabolism > Biosynthesis of other secondary metabolites

Streptomycin is an aminocyclitol-aminoglycoside antibiotic produced by Streptomyces griseus. Streptomycin consists of aminocyclitol (streptidine), 6-deoxyhexose (streptose), and N-methyl-L-glucosamine moieties, which are formed by independent biosynthetic pathways. All of the moieties are derived from D-glucose. The streptidine moiety is synthesized via myo-inositol, which is then oxidized at C-1 and transaminated to give scyllo-inosamine. After phosphorylation, the compound is transamidinated by arginine. The same procedure is repeated at the C-3 position. The streptose moiety is made from D-glucose via a dTDP-glucose pathway. The exact biosynthetic route for the N-methyl-L-glucosamine moiety is unknown, though the biosynthetic gene cluster have been proposed.

## Reactions
  D-Glucose 1-phosphate <=> D-Glucose 6-phosphate (R08639, EC 5.4.2.2). Catalysed by phosphoglucomutase: IM660_02515.
  D-Glucose 6-phosphate <=> 1D-myo-Inositol 3-phosphate (R07324, EC 5.5.1.4). Catalysed by myo-inositol-1-phosphate synthase: IM660_19545.
  myo-Inositol => 2,4,6/3,5-Pentahydroxycyclohexanone. myo-Inositol + NAD+ <=> 2,4,6/3,5-Pentahydroxycyclohexanone + NADH + H+ (R01183, EC 1.1.1.18). Catalysed by myo-inositol 2-dehydrogenase / D-chiro-inositol 1-dehydrogenase: IM660_18555, IM660_19125, IM660_08745.
  D-Glucose => D-Glucose 6-phosphate. ATP + D-Glucose <=> ADP + D-Glucose 6-phosphate (R00299, EC 2.7.1.2). Catalysed by glucokinase: IM660_04240, IM660_08565, IM660_19465.

## Compounds on the reference map, across all species
D-Glucose; D-Glucose 6-phosphate; D-Glucose 1-phosphate; myo-Inositol; Streptomycin; dTDP-4-dehydro-beta-L-rhamnose; 2,4,6/3,5-Pentahydroxycyclohexanone; dTDP-glucose; Streptidine 6-phosphate; Streptomycin 6-phosphate; 1-Amino-1-deoxy-scyllo-inositol; Dihydrostreptomycin 6-phosphate; 1-Amino-1-deoxy-scyllo-inositol 4-phosphate; 1-Guanidino-1-deoxy-scyllo-inositol 4-phosphate; 1D-1-Guanidino-3-amino-1,3-dideoxy-scyllo-inositol; dTDP-L-rhamnose; dTDP-L-dihydrostreptose; 1D-myo-Inositol 3-phosphate; 1-Guanidino-1-deoxy-scyllo-inositol; 1D-1-Guanidino-1-deoxy-3-dehydro-scyllo-inositol; O-(1->4)-alpha-L-Dihydrostreptosyl-streptidine 6-phosphate; NDP-N-methyl-L-glucosamine; N1-Amidinostreptamine 6-phosphate; dTDP-4-oxo-6-deoxy-D-glucose

## Related pathways
  Polyketide sugar unit biosynthesis
